Organism: Amborella trichopoda
Source: MapMan bin assignment (PLAZA 5.0)

Genes assigned to this bin (1):
- ATR0794G119

MapMan bin: Cell cycle organisation > mitosis and meiosis > meiotic recombination > meiotic crossover > class I interference-sensitive crossover pathway > MSH4-MSH5 Holliday junction stabilizing heterodimer > component MSH5
Identifier: 13.3.5.5.1.2.2
Parent bin: Cell cycle organisation > mitosis and meiosis > meiotic recombination > meiotic crossover > class I interference-sensitive crossover pathway > MSH4-MSH5 Holliday junction stabilizing heterodimer
